Pathway: Sphingolipid metabolism - Echinops telfairi (small Madagascar hedgehog)
KEGG pathway etf00600
Organism: Echinops telfairi (small Madagascar hedgehog) (Eukaryotes > Animals > Mammals > other Eutheria)
Projected from a reference pathway through KEGG orthologs, so not all of it need apply to this organism.
Class: Metabolism > Lipid metabolism

Sphingosine biosynthesis (module M00099, complete in this genome):
(1) Palmitoyl-CoA => 3-Dehydrosphinganine. Palmitoyl-CoA + L-Serine <=> 3-Dehydrosphinganine + CoA + CO2 (R01281, EC 2.3.1.50). Catalysed by serine palmitoyltransferase: SPTLC3 (101643664), SPTLC1 (101652877), SPTLC2 (101662398).
(2) 3-Dehydrosphinganine => Sphinganine. Sphinganine + NADP+ <=> 3-Dehydrosphinganine + NADPH + H+ (R02978, EC 1.1.1.102). Catalysed by 3-dehydrosphinganine reductase: KDSR (101663705).
(3) Sphinganine => Dihydroceramide. Acyl-CoA + Sphinganine <=> CoA + Dihydroceramide (R06517, EC 2.3.1.291, 2.3.1.297, 2.3.1.298, 2.3.1.299). Catalysed by sphingoid base N-stearoyltransferase: CERS1 (101648049); sphingoid base N-palmitoyltransferase: CERS6 (101644034), CERS5 (101646397); very-long-chain ceramide synthase: CERS2 (101658541); very-long-chain ceramide synthase / ultra-long-chain ceramide synthase: CERS3 (101653374).
(4) Dihydroceramide => N-Acylsphingosine. Dihydroceramide + 2 Ferrocytochrome b5 + Oxygen + 2 H+ <=> N-Acylsphingosine + 2 Ferricytochrome b5 + 2 H2O (R06519, EC 1.14.19.17). Catalysed by sphingolipid 4-desaturase/C4-monooxygenase: DEGS1 (101649787), DEGS2 (101663265).
(5) N-Acylsphingosine => Sphingosine. N-Acylsphingosine + H2O <=> Fatty acid + Sphingosine (R01494, EC 3.5.1.23). Catalysed by alkaline ceramidase: ACER2 (101643616), ACER1 (101663034); acid ceramidase: ASAH1 (101659974); neutral ceramidase: ASAH2 (101645070).

Lactosylceramide biosynthesis (module M00066, complete in this genome):
(1) N-Acylsphingosine => Glucosylceramide. UDP-glucose + N-Acylsphingosine <=> UDP + Glucosylceramide (R01497, EC 2.4.1.80). Catalysed by ceramide glucosyltransferase: UGCG (101639563).
(2) Glucosylceramide => Lactosylceramide. Glucosylceramide + UDP-alpha-D-galactose <=> Lactosylceramide + UDP (R03354, EC 2.4.1.274). Catalysed by beta-1,4-galactosyltransferase 6: B4GALT6 (101654910); beta-1,4-galactosyltransferase 5: B4GALT5 (101641477).

Sphingosine degradation (module M00100, complete in this genome):
(1) Sphingosine => Sphingosine 1-phosphate. Sphingosine + ATP <=> Sphingosine 1-phosphate + ADP (R01926, EC 2.7.1.91). Catalysed by sphingosine kinase: SPHK2 (101647651), SPHK1 (101653999).
(2) Sphingosine 1-phosphate => Ethanolamine phosphate. Sphingosine 1-phosphate <=> Ethanolamine phosphate + Hexadecenal (R06516, EC 4.1.2.27). Catalysed by sphinganine-1-phosphate aldolase: 101638049, 101663178.

Sulfoglycolipids biosynthesis, ceramide/1-alkyl-2-acylglycerol => sulfatide/seminolipid (module M00067, complete in this genome):
(1) N-Acylsphingosine => Galactosylceramide. UDP-alpha-D-galactose + N-Acylsphingosine <=> UDP + Galactosylceramide (R01500, EC 2.4.1.47). Catalysed by ceramide galactosyltransferase: UGT8 (101655030).
(2) Galactosylceramide => Sulfatide. 3'-Phosphoadenylyl sulfate + Galactosylceramide <=> Adenosine 3',5'-bisphosphate + Sulfatide (R04017, EC 2.8.2.11). Catalysed by galactosylceramide sulfotransferase: GAL3ST1 (101649682).
(3) New starting compound: 1-Alkyl-2-acylglycerol => Galactosyl-1-alkyl-2-acylglycerol. 1-Alkyl-2-acylglycerol + UDP-alpha-D-galactose <=> Galactosyl-1-alkyl-2-acylglycerol + UDP (R10804, EC 2.4.1.47). Catalysed by ceramide galactosyltransferase: UGT8.
(4) Galactosyl-1-alkyl-2-acylglycerol => Seminolipid. 3'-Phosphoadenylyl sulfate + Galactosyl-1-alkyl-2-acylglycerol <=> Adenosine 3',5'-bisphosphate + Seminolipid (R10805, EC 2.8.2.11). Catalysed by galactosylceramide sulfotransferase: GAL3ST1.

Further reactions:
  Dihydroceramide => Sphinganine. Dihydroceramide + H2O <=> Fatty acid + Sphinganine (R06518, EC 3.5.1.23). Catalysed by dihydroceramidase: ACER3 (101644794); acid ceramidase: ASAH1; neutral ceramidase: ASAH2.
  Sphinganine => Sphinganine 1-phosphate. ATP + Sphinganine <=> ADP + Sphinganine 1-phosphate (R02976, EC 2.7.1.91). Catalysed by sphingosine kinase: SPHK2, SPHK1.
  Sphinganine 1-phosphate => Ethanolamine phosphate. Sphinganine 1-phosphate <=> Ethanolamine phosphate + Hexadecanal (R02464, EC 4.1.2.27). Catalysed by sphinganine-1-phosphate aldolase: 101638049, 101663178.
  Sphinganine 1-phosphate => Sphinganine. Sphinganine 1-phosphate + H2O <=> Sphinganine + Orthophosphate (R06520, EC 3.1.3.4). Catalysed by phospholipid phosphatase: PLPP1 (101648040), PLPP3 (101648435), PLPP2 (101659589); sphingosine-1-phosphate phosphatase 1: SGPP1 (101643560); sphingosine-1-phosphate phosphotase 2: SGPP2 (101644553).
  Phytoceramide => Phytosphingosine. Phytoceramide + H2O <=> Fatty acid + Phytosphingosine (R06528, EC 3.5.1.23). Catalysed by acid ceramidase: ASAH1; neutral ceramidase: ASAH2.
  N-Acylsphingosine => Ceramide 1-phosphate. ATP + N-Acylsphingosine <=> ADP + Ceramide 1-phosphate (R01495, EC 2.7.1.138). Catalysed by ceramide kinase: CERK (101660123).
  Ceramide 1-phosphate => N-Acylsphingosine. Ceramide 1-phosphate + H2O <=> N-Acylsphingosine + Orthophosphate (R06522, EC 3.1.3.4). Catalysed by phospholipid phosphatase: PLPP1, PLPP3, PLPP2; sphingosine-1-phosphate phosphatase 1: SGPP1; sphingosine-1-phosphate phosphotase 2: SGPP2.
  Galactosylceramide => N-Acylsphingosine. Galactosylceramide + H2O <=> D-Galactose + N-Acylsphingosine (R03617, EC 3.2.1.46). Catalysed by galactosylceramidase: GALC (101640956).
  Sphingomyelin => N-Acylsphingosine. Sphingomyelin + H2O <=> N-Acylsphingosine + Choline phosphate (R02541, EC 3.1.4.12). Catalysed by sphingomyelin phosphodiesterase: SMPD1 (101650417); sphingomyelin phosphodiesterase 2: 101655166, SMPD2 (101657696); sphingomyelin phosphodiesterase 3: SMPD3 (101662761); sphingomyelin phosphodiesterase 4: SMPD4 (101642216); ectonucleotide pyrophosphatase/phosphodiesterase family member 7: 101641530, ENPP7 (101645542).
  N-Acylsphingosine <=> Sphingomyelin. N-Acylsphingosine + Phosphatidylcholine <=> Sphingomyelin + 1,2-Diacyl-sn-glycerol (R08969, EC 2.7.8.27). Catalysed by sphingomyelin synthase / ceramide phosphoethanolamine synthase / phosphatidylethanolamine phospholipase C: SGMS1 (101641498), SGMS2 (101645512).
  N-Acylsphingosine => Ceramide phosphoethanolamine. Phosphatidylethanolamine + N-Acylsphingosine <=> Ceramide phosphoethanolamine + 1,2-Diacyl-sn-glycerol (R13541, EC 2.7.8.48). Catalysed by sphingomyelin synthase / ceramide phosphoethanolamine synthase / phosphatidylethanolamine phospholipase C: SGMS1, SGMS2; ceramide phosphoethanolamine synthase / phosphatidylethanolamine phospholipase C: SAMD8 (101649581).
  Digalactosylceramide => Galactosylceramide. Digalactosylceramide + H2O <=> Galactosylceramide + D-Galactose (R04019, EC 3.2.1.22). Catalysed by alpha-galactosidase: GLA (101640086).
  Sulfatide => Galactosylceramide. Sulfatide + H2O <=> Galactosylceramide + Sulfate (R04856, EC 3.1.6.8). Catalysed by arylsulfatase A: ARSA (101650416).
  Digalactosylceramide => Digalactosylceramide sulfate. 3'-Phosphoadenylyl sulfate + Digalactosylceramide <=> Adenosine 3',5'-bisphosphate + Digalactosylceramide sulfate (R05105, EC 2.8.2.11). Catalysed by galactosylceramide sulfotransferase: GAL3ST1.
  Sphingosine => N-Acylsphingosine. Acyl-CoA + Sphingosine <=> CoA + N-Acylsphingosine (R01496, EC 2.3.1.291, 2.3.1.297, 2.3.1.298, 2.3.1.299). Catalysed by sphingoid base N-stearoyltransferase: CERS1; sphingoid base N-palmitoyltransferase: CERS6, CERS5; very-long-chain ceramide synthase: CERS2; very-long-chain ceramide synthase / ultra-long-chain ceramide synthase: CERS3.
  Sphingosine => Psychosine. UDP-alpha-D-galactose + Sphingosine <=> UDP + Psychosine (R01928, EC 2.4.1.47). Catalysed by ceramide galactosyltransferase: UGT8.
  Psychosine => Sphingosine. Psychosine + H2O <=> D-Galactose + Sphingosine (R13179, EC 3.2.1.46). Catalysed by galactosylceramidase: GALC.
  Glucosylceramide => N-Acylsphingosine. Glucosylceramide + H2O <=> D-Glucose + N-Acylsphingosine (R01498, EC 3.2.1.45). Catalysed by glucosylceramidase: GBA1 (101663669); non-lysosomal glucosylceramidase: GBA2 (101649219).
  Lactosylceramide => Glucosylceramide. Lactosylceramide + H2O <=> Glucosylceramide + D-Galactose (R03355, EC 3.2.1.23). Catalysed by beta-galactosidase: GLB1 (101648356).
  Lactosylceramide => Lactosylceramide sulfate. 3'-Phosphoadenylyl sulfate + Lactosylceramide <=> Adenosine 3',5'-bisphosphate + Lactosylceramide sulfate (R12960, EC 2.8.2.11). Catalysed by galactosylceramide sulfotransferase: GAL3ST1.
  Lactosylceramide sulfate => Lactosylceramide. Lactosylceramide sulfate + H2O <=> Lactosylceramide + Sulfate (R12961, EC 3.1.6.8). Catalysed by arylsulfatase A: ARSA.
  Lactosylceramide sulfate => Gangliotriaosylceramide-II3 sulfate. UDP-N-acetyl-D-galactosamine + Lactosylceramide sulfate <=> UDP + Gangliotriaosylceramide-II3 sulfate (R12962, EC 2.4.1.92). Catalysed by (N-Acetylneuraminyl)-galactosylglucosylceramide N-acetylgalactosaminyltransferase: B4GALNT1 (101655324).
  Gangliotriaosylceramide-II3 sulfate => Lactosylceramide sulfate. Gangliotriaosylceramide-II3 sulfate + H2O <=> Lactosylceramide sulfate + N-Acetyl-D-galactosamine (R12963, EC 3.2.1.52). Catalysed by hexosaminidase: HEXB (101656271), HEXA (101657751).
  Sphingosine 1-phosphate => Sphingosine. Sphingosine 1-phosphate + H2O <=> Sphingosine + Orthophosphate (R06521, EC 3.1.3.4). Catalysed by phospholipid phosphatase: PLPP1, PLPP3, PLPP2; sphingosine-1-phosphate phosphatase 1: SGPP1; sphingosine-1-phosphate phosphotase 2: SGPP2.
  GM4 => Galactosylceramide. Galactosylceramide + N-Acetylneuraminate <=> GM4 + H2O (R04018, EC 3.2.1.18). Catalysed by sialidase-1: NEU1 (101643531); sialidase-2/3/4: NEU4 (101647932), NEU3 (101648490), NEU2 (101655216).
  Globoside => alpha-D-Galactosyl-(1->4)-beta-D-galactosyl-(1->4)-beta-D-glucosyl-(1<->1)-ceramide. alpha-D-Galactosyl-(1->4)-beta-D-galactosyl-(1->4)-beta-D-glucosyl-(1<->1)-ceramide + N-Acetyl-D-galactosamine <=> Globoside + H2O (R04184, EC 3.2.1.52). Catalysed by hexosaminidase: HEXB, HEXA.
  alpha-D-Galactosyl-(1->4)-beta-D-galactosyl-(1->4)-beta-D-glucosyl-(1<->1)-ceramide => Lactosylceramide. alpha-D-Galactosyl-(1->4)-beta-D-galactosyl-(1->4)-beta-D-glucosyl-(1<->1)-ceramide + H2O <=> D-Galactose + Lactosylceramide (R03618, EC 3.2.1.22). Catalysed by alpha-galactosidase: GLA.
  D-Galactosyl-N-acetyl-D-galactosaminyl-(N-acetylneuraminyl)-D-galactosyl-D-glucosylceramide => N-Acetyl-D-galactosaminyl-(N-acetylneuraminyl)-D-galactosyl-D-glucosylceramide. D-Galactosyl-N-acetyl-D-galactosaminyl-(N-acetylneuraminyl)-D-galactosyl-D-glucosylceramide + H2O <=> N-Acetyl-D-galactosaminyl-(N-acetylneuraminyl)-D-galactosyl-D-glucosylceramide + D-Galactose (R04633, EC 3.2.1.23). Catalysed by beta-galactosidase: GLB1.
  N-Acetyl-D-galactosaminyl-(N-acetylneuraminyl)-D-galactosyl-D-glucosylceramide => GM3. N-Acetyl-D-galactosaminyl-(N-acetylneuraminyl)-D-galactosyl-D-glucosylceramide + H2O <=> GM3 + N-Acetyl-D-galactosamine (R04586, EC 3.2.1.52). Catalysed by hexosaminidase: HEXB, HEXA.
  GM3 => Lactosylceramide. Lactosylceramide + N-Acetylneuraminate <=> GM3 + H2O (R03491, EC 3.2.1.18). Catalysed by sialidase-1: NEU1; sialidase-2/3/4: NEU4, NEU3, NEU2.
  GA1 => GA2. GA1 + H2O <=> GA2 + D-Galactose (R05112, EC 3.2.1.23). Catalysed by beta-galactosidase: GLB1.
  GA2 => Lactosylceramide. GA2 + H2O <=> Lactosylceramide + N-Acetyl-D-galactosamine (R03492, EC 3.2.1.52). Catalysed by hexosaminidase: HEXB, HEXA.
  D-Glucosylsphingosine => Sphingosine. D-Glucosylsphingosine + H2O <=> D-Glucose + Sphingosine (R13178, EC 3.2.1.45). Catalysed by glucosylceramidase: GBA1; non-lysosomal glucosylceramidase: GBA2.

Other genes on the map:
  PSAP (101639622): prosaposin [K12382]
  GM2A (101641244): ganglioside GM2 activator isoform X1 [K12383]

Modules complete in this genome:
  Lactosylceramide biosynthesis (M00066)
  Sphingosine biosynthesis (M00099)
  Sphingosine degradation (M00100)
  Sulfoglycolipids biosynthesis, ceramide/1-alkyl-2-acylglycerol => sulfatide/seminolipid (M00067)
  Ceramide biosynthesis (M00094)
